L-phenylalanine biosynthesis in Pseudomonas fulva 12-X

Class: Amino-acid biosynthesis. Proteins placed by automatic annotation (unreviewed entries).

Sub-pathway: phenylpyruvate from prephenate
Step 1 of 1: prephenate dehydratase (EC 4.2.1.51); chorismate mutase (EC 5.4.99.5). Genes: Psefu_2018 (F6A962)
  prephenate + H(+) = 3-phenylpyruvate + CO2 + H2O [RHEA:21648]
  chorismate = prephenate [RHEA:13897]
